Pathway: Galactose metabolism - Burkholderia mallei NCTC 10247
KEGG pathway bmaz00052
Organism: Burkholderia mallei NCTC 10247 (Prokaryotes > Bacteria > Betaproteobacteria > Burkholderia)
Genes are placed on KEGG's reference pathway by orthology. The organism may not use every step.
Class: Metabolism > Carbohydrate metabolism

## Galactonate degradation, De Ley-Doudoroff pathway, galactonate => glycerate-3P (module M00552, complete in this genome)
1. D-Galactonate => 2-Dehydro-3-deoxy-D-galactonate. D-Galactonate <=> 2-Dehydro-3-deoxy-D-galactonate + H2O (R03033, EC 4.2.1.6). Catalysed by galactonate dehydratase: BM44_830.
2. 2-Dehydro-3-deoxy-D-galactonate => 2-Dehydro-3-deoxy-6-phospho-D-galactonate. ATP + 2-Dehydro-3-deoxy-D-galactonate <=> ADP + 2-Dehydro-3-deoxy-6-phospho-D-galactonate (R03387, EC 2.7.1.58). Catalysed by 2-dehydro-3-deoxygalactonokinase: BM44_74.
3. 2-Dehydro-3-deoxy-6-phospho-D-galactonate => D-Glyceraldehyde 3-phosphate. 2-Dehydro-3-deoxy-6-phospho-D-galactonate <=> Pyruvate + D-Glyceraldehyde 3-phosphate (R01064, EC 4.1.2.21). Catalysed by 2-dehydro-3-deoxyphosphogalactonate aldolase: BM44_73.
4. D-Glyceraldehyde 3-phosphate => 3-Phospho-D-glyceroyl phosphate. D-Glyceraldehyde 3-phosphate + Orthophosphate + NAD+ <=> 3-Phospho-D-glyceroyl phosphate + NADH + H+ (R01061, EC 1.2.1.12). Catalysed by glyceraldehyde 3-phosphate dehydrogenase (phosphorylating): gap (BM44_55).
5. 3-Phospho-D-glyceroyl phosphate => 3-Phospho-D-glycerate. ATP + 3-Phospho-D-glycerate <=> ADP + 3-Phospho-D-glyceroyl phosphate (R01512, EC 2.7.2.3). Catalysed by phosphoglycerate kinase: BM44_2932.

## Galactose degradation, Leloir pathway, galactose => alpha-D-glucose-1P (module M00632, partly present)
1. D-Galactose <=> alpha-D-Galactose (R10619, EC 5.1.3.3). Catalysed by aldose 1-epimerase: BM44_67.
2. alpha-D-Galactose => alpha-D-Galactose 1-phosphate. Reaction R01092. No gene is listed for this step.
3. alpha-D-Galactose 1-phosphate + UDP-glucose <=> UDP-alpha-D-galactose + D-Glucose 1-phosphate. Reaction R00955. No gene is listed for this step.
4. UDP-alpha-D-galactose <=> UDP-glucose. UDP-glucose <=> UDP-alpha-D-galactose (R00291, EC 5.1.3.2). Catalysed by UDP-glucose 4-epimerase: galE (BM44_1159).

## Further reactions
- D-Tagatose 6-phosphate <=> D-Tagatose 1,6-bisphosphate. D-Tagatose 6-phosphate + ATP <=> D-Tagatose 1,6-bisphosphate + ADP (R03236, EC 2.7.1.11). Catalysed by 6-phosphofructokinase 2: BM44_3551.
- D-Tagatose 1,6-bisphosphate <=> Glycerone phosphate + D-Glyceraldehyde 3-phosphate (R01069, EC 4.1.2.40). Catalysed by D-tagatose-1,6-bisphosphate aldolase subunit GatZ/KbaZ: BM44_2896.
- D-Tagatose 6-phosphate <=> D-Tagatose 1,6-bisphosphate. CTP + D-Tagatose 6-phosphate <=> CDP + D-Tagatose 1,6-bisphosphate (R03237, EC 2.7.1.11). Catalysed by 6-phosphofructokinase 2: BM44_3551.
- D-Tagatose 6-phosphate <=> D-Tagatose 1,6-bisphosphate. UTP + D-Tagatose 6-phosphate <=> UDP + D-Tagatose 1,6-bisphosphate (R03238, EC 2.7.1.11). Catalysed by 6-phosphofructokinase 2: BM44_3551.
- D-Tagatose 6-phosphate <=> D-Tagatose 1,6-bisphosphate. ITP + D-Tagatose 6-phosphate <=> IDP + D-Tagatose 1,6-bisphosphate (R03239, EC 2.7.1.11). Catalysed by 6-phosphofructokinase 2: BM44_3551.
- D-Galactose => D-Galactonate. D-Galactose + Oxygen + H2O <=> D-Galactonate + Hydrogen peroxide (R01098, EC 1.1.3.9). Catalysed by galactose oxidase: BM44_2394.
- alpha-D-Glucose <=> alpha-D-Glucose 6-phosphate. ATP + alpha-D-Glucose <=> ADP + alpha-D-Glucose 6-phosphate (R01786, EC 2.7.1.2). Catalysed by glucokinase: glk (BM44_1218).
- D-Glucose 1-phosphate <=> UDP-glucose. UTP + D-Glucose 1-phosphate <=> Diphosphate + UDP-glucose (R00289, EC 2.7.7.9). Catalysed by UTP--glucose-1-phosphate uridylyltransferase: galU (BM44_2323), galU (BM44_3215).
- D-Glucose 1-phosphate <=> alpha-D-Glucose 6-phosphate (R00959, EC 5.4.2.2). Catalysed by phosphomannomutase / phosphoglucomutase: BM44_1163.

## Modules complete in this genome
- Galactonate degradation, De Ley-Doudoroff pathway, galactonate => glycerate-3P (M00552)
